Organism: Medicago truncatula
Source: MapMan bin assignment (PLAZA 5.0)

Genes assigned to this bin (13):
Medtr7g053410, Medtr8g065740, Medtr1g059270, Medtr8g099880, Medtr3g498825, Medtr8g062240, Medtr3g116770, Medtr5g037250, Medtr8g012290, Medtr7g092510, Medtr5g048860, Medtr1g017350, Medtr4g070320

MapMan bin: External stimuli response > light > UV-A/blue light > cryptochrome-mediated photoperception > transcriptional regulator (CIB)
Identifier: 26.1.2.1.2
Parent bin: External stimuli response > light > UV-A/blue light > cryptochrome-mediated photoperception
